Organism: Halomonas stenophila. Proteins placed by automatic annotation (unreviewed entries).

Sub-pathway: dTMP from thymine
Step 1 of 2: thymidine phosphorylase (EC 2.4.2.4); pyrimidine-nucleoside phosphorylase (EC 2.4.2.2). Genes: deoA (FHR97_000031, A0A7W5ERA1)
  thymidine + phosphate = 2-deoxy-alpha-D-ribose 1-phosphate + thymine [RHEA:16037]

Pathway: dTMP biosynthesis via salvage pathway (pyrimidine metabolism) in Halomonas stenophila.
